Organism: Botrytis hyacinthi. Proteins placed by automatic annotation (unreviewed entries).

Sub-pathway: L-alanine and anthranilate from L-kynurenine
Step 1 of 1: kynureninase (EC 3.7.1.3). Genes: BNA5 (BHYA_0278g00150, A0A4Z1GA78), BNA5 (BHYA_0087g00270, A0A4Z1GNE1)
  3-hydroxy-L-kynurenine + H2O = 3-hydroxyanthranilate + L-alanine + H(+) [RHEA:25143]
  L-kynurenine + H2O = anthranilate + L-alanine + H(+) [RHEA:16813]

Pathway: L-kynurenine degradation (amino-acid degradation) in Botrytis hyacinthi.
